Iron-sulfur cluster biosynthesis in Pneumocystis carinii B80

Class: Cofactor biosynthesis. Proteins placed by automatic annotation (unreviewed entries).

Other members. Genes: T552_00525 (A0A0W4ZR09)
